External stimuli response > toxic compounds > arsenic > vacuolar sequestration > glutathione S-conjugate transporter
Coffea canephora, MapMan bin assignment (PLAZA 5.0)

Identifier: 26.7.2.4.1
Parent bin: External stimuli response > toxic compounds > arsenic > vacuolar sequestration

Genes assigned to this bin (2):
- Cc00_g11250
- Cc09_g08470
